RNA processing > mRNA silencing > miRNA/siRNA methyltransferase (HEN1)
Cucumis sativus L., MapMan bin assignment (PLAZA 5.0)

Identifier: 16.9.3
Parent bin: RNA processing > mRNA silencing

Genes assigned to this bin (1):
- CsaV3_1G037200
